# beta-Alanine metabolism - Tenacibaculum mesophilum
KEGG pathway tmp00410
Organism: Tenacibaculum mesophilum (Prokaryotes > Bacteria > Bacteroidota > Tenacibaculum)
Genes are placed on KEGG's reference pathway by orthology. The organism may not use every step.
Only part of this genome's gene assignments is listed here.
Class: Metabolism > Metabolism of other amino acids

Reactions
beta-Alanine => Pantothenate. ATP + (R)-Pantoate + beta-Alanine <=> AMP + Diphosphate + Pantothenate (R02473, EC 6.3.2.1). Catalysed by pantoate--beta-alanine ligase: F9Y86_06805.
L-Aspartate => beta-Alanine. L-Aspartate <=> beta-Alanine + CO2 (R00489, EC 4.1.1.11). Catalysed by aspartate 1-decarboxylase: F9Y86_06800.
3-Aminopropanal => beta-Alanine. 3-Aminopropanal + NAD+ + H2O <=> beta-Alanine + NADH + H+ (R00904, EC 1.2.1.3). Catalysed by aldehyde dehydrogenase (NAD+): F9Y86_05555.
4-Aminobutyraldehyde => 4-Aminobutanoate. 4-Aminobutyraldehyde + NAD+ + H2O <=> 4-Aminobutanoate + NADH + H+ (R02549, EC 1.2.1.3). Catalysed by aldehyde dehydrogenase (NAD+): F9Y86_05555.
